Arginine biosynthesis in Lentibacillus amyloliquefaciens LAM0015

Genome GCF_001307805.1 (Bacilli); 12 of 12 orthologous groups present.

- ArgA, N-acetylglutamate synthase (COG1246; EC 2.3.1.1): AOX59_RS15660 (WP_237049289.1, 139 aa)
  L-glutamate + acetyl-CoA = N-acetyl-L-glutamate + CoA + H(+)
- ArgJ, Glutamate N-acetyltransferase (ornithine transacetylase) (COG1364; EC 2.3.1.1;EC 2.3.1.35): AOX59_RS07420 (WP_068444019.1, 409 aa)
  L-glutamate + acetyl-CoA = N-acetyl-L-glutamate + CoA + H(+); N(2)-acetyl-L-ornithine + L-glutamate = N-acetyl-L-glutamate + L-ornithine
- ArgB, N-acetylglutamate kinase (COG0548; EC 2.7.2.8): AOX59_RS07415 (WP_068444018.1, 257 aa)
  N-acetyl-L-glutamate + ATP = N-acetyl-L-glutamyl 5-phosphate + ADP
- ArgC, N-acetyl-gamma-glutamylphosphate reductase (COG0002; EC 1.2.1.38): AOX59_RS07425 (WP_068444023.1, 345 aa)
  N-acetyl-L-glutamate 5-semialdehyde + phosphate + NADP(+) = N-acetyl-L-glutamyl 5-phosphate + NADPH + H(+)
- ArgD, Acetylornithine aminotransferase (COG0160; EC 2.6.1.11): AOX59_RS08220 (WP_068448210.1, 415 aa), AOX59_RS17810 (WP_068447594.1, 450 aa)
  N(2)-acetyl-L-ornithine + 2-oxoglutarate = N-acetyl-L-glutamate 5-semialdehyde + L-glutamate
- ArgD, Acetylornithine aminotransferase (COG4992; EC 2.6.1.11;EC 2.6.1.17): AOX59_RS07410 (WP_068444015.1, 385 aa), AOX59_RS08670 (WP_068444697.1, 398 aa)
  N(2)-acetyl-L-ornithine + 2-oxoglutarate = N-acetyl-L-glutamate 5-semialdehyde + L-glutamate; N-succinyl-(2S,6S)-2,6-diaminopimelate + 2-oxoglutarate = (S)-2-succinylamino-6-oxoheptanedioate + L-glutamate
- ArgE, Acetylornithine deacetylase (COG0624; EC 3.5.1.16): AOX59_RS00860 (WP_068448061.1, 418 aa), AOX59_RS03440 (WP_068441871.1, 411 aa), AOX59_RS07690 (WP_068444163.1, 415 aa), AOX59_RS08965 (WP_068444849.1, 455 aa), AOX59_RS16910 (WP_068447272.1, 377 aa), AOX59_RS17320 (WP_068447410.1, 411 aa), AOX59_RS17340 (WP_068448434.1, 410 aa), AOX59_RS17355 (WP_068447420.1, 390 aa)
  N(2)-acetyl-L-ornithine + H2O = L-ornithine + acetate
- CarA, Carbamoylphosphate synthase small subunit (COG0505; EC 6.3.5.5): AOX59_RS01595 (WP_068440884.1, 364 aa)
  hydrogencarbonate + L-glutamine + 2 ATP + H2O = carbamoyl phosphate + L-glutamate + 2 ADP + phosphate + 2 H(+)
- CarB, Carbamoylphosphate synthase large subunit (COG0458; EC 6.3.5.5): AOX59_RS00260 (WP_068440143.1, 1078 aa), AOX59_RS01600 (WP_068440886.1, 1066 aa)
  hydrogencarbonate + L-glutamine + 2 ATP + H2O = carbamoyl phosphate + L-glutamate + 2 ADP + phosphate + 2 H(+)
- ArgF, Ornithine carbamoyltransferase (COG0078; EC 2.1.3.3): AOX59_RS00265 (WP_068440146.1, 320 aa)
  carbamoyl phosphate + L-ornithine = L-citrulline + phosphate + H(+)
- ArgG, Argininosuccinate synthase (COG0137; EC 6.3.4.5): AOX59_RS00270 (WP_068440149.1, 418 aa)
  L-citrulline + L-aspartate + ATP = 2-(N(omega)-L-arginino)succinate + AMP + diphosphate + H(+)
- ArgH, Argininosuccinate lyase (COG0165; EC 4.3.2.1): AOX59_RS00275 (WP_068440152.1, 469 aa)
  2-(N(omega)-L-arginino)succinate = fumarate + L-arginine
